Transport in Lelliottia amnigena (part 1 of 3)
Subsystem of Lelliottia_amnigena_S22_bc22_testmultiplegenomes (TheMEMOLab/SalmonMicrobialGenomeAtlas_SMGA), a genome-scale metabolic model of Lelliottia amnigena. It holds 205 reactions and 395 genes.
The model file names no subsystems; reactions are grouped by the subsystem or pathway that their identifiers have in BiGG, VMH, KEGG or MetaCyc, so a group may be only a fragment of its pathway.

1. trehalose transport via PEP Pyr PTS
   Trehalose [extracellular space] + Phosphoenolpyruvate [cytosol] <=> Pyruvate [cytosol] + Alpha,alpha'-Trehalose 6-phosphate [cytosol]
   Genes: Lelliottia_amnigena_S22_bc22__testmultiplegenomes.RAST.CDS.1853 or Lelliottia_amnigena_S22_bc22__testmultiplegenomes.RAST.CDS.1853 or Lelliottia_amnigena_S22_bc22__testmultiplegenomes.RAST.CDS.3790

2. pyruvate reversible transport via proton symport
   H+ [extracellular space] + Pyruvate [extracellular space] <=> H+ [cytosol] + Pyruvate [cytosol]
   Genes: Lelliottia_amnigena_S22_bc22__testmultiplegenomes.RAST.CDS.1755

3. N Acetyl D glucosamine transport via PEP Pyr PTS
   N-Acetyl-D-glucosamine [extracellular space] + Phosphoenolpyruvate [cytosol] <=> Pyruvate [cytosol] + N-Acetyl-D-glucosamine 6-phosphate [cytosol]
   Genes: Lelliottia_amnigena_S22_bc22__testmultiplegenomes.RAST.CDS.3790

4. arbutin transport via PEP Pyr PTS
   Arbutin [extracellular space] + Phosphoenolpyruvate [cytosol] <=> Pyruvate [cytosol] + Arbutin 6-phosphate [cytosol]
   Genes: (Lelliottia_amnigena_S22_bc22__testmultiplegenomes.RAST.CDS.3457 or Lelliottia_amnigena_S22_bc22__testmultiplegenomes.RAST.CDS.3456) or Lelliottia_amnigena_S22_bc22__testmultiplegenomes.RAST.CDS.3790 or (Lelliottia_amnigena_S22_bc22__testmultiplegenomes.RAST.CDS.3456 or Lelliottia_amnigena_S22_bc22__testmultiplegenomes.RAST.CDS.3457)

5. cellobiose transport via PEP Pyr PTS
   Cellobiose [extracellular space] + Phosphoenolpyruvate [cytosol] <=> Pyruvate [cytosol] + 6-Phospho-beta-D-glucosyl-(1,4)-D-glucose [cytosol]
   Genes: (Lelliottia_amnigena_S22_bc22__testmultiplegenomes.RAST.CDS.4627 or Lelliottia_amnigena_S22_bc22__testmultiplegenomes.RAST.CDS.2309 or Lelliottia_amnigena_S22_bc22__testmultiplegenomes.RAST.CDS.2114) or (Lelliottia_amnigena_S22_bc22__testmultiplegenomes.RAST.CDS.3456 or Lelliottia_amnigena_S22_bc22__testmultiplegenomes.RAST.CDS.3457) or (Lelliottia_amnigena_S22_bc22__testmultiplegenomes.RAST.CDS.3457 or Lelliottia_amnigena_S22_bc22__testmultiplegenomes.RAST.CDS.3456) or (Lelliottia_amnigena_S22_bc22__testmultiplegenomes.RAST.CDS.948 or Lelliottia_amnigena_S22_bc22__testmultiplegenomes.RAST.CDS.2310 or Lelliottia_amnigena_S22_bc22__testmultiplegenomes.RAST.CDS.3748 or Lelliottia_amnigena_S22_bc22__testmultiplegenomes.RAST.CDS.1736 or Lelliottia_amnigena_S22_bc22__testmultiplegenomes.RAST.CDS.1737 or Lelliottia_amnigena_S22_bc22__testmultiplegenomes.RAST.CDS.3349) or Lelliottia_amnigena_S22_bc22__testmultiplegenomes.RAST.CDS.2312

6. D fructose transport via PEP Pyr PTS
   D-Fructose [extracellular space] + Phosphoenolpyruvate [cytosol] <=> Pyruvate [cytosol] + D-Fructose 1-phosphate [cytosol]
   Genes: Lelliottia_amnigena_S22_bc22__testmultiplegenomes.RAST.CDS.3963 or Lelliottia_amnigena_S22_bc22__testmultiplegenomes.RAST.CDS.3790 or Lelliottia_amnigena_S22_bc22__testmultiplegenomes.RAST.CDS.3963 or Lelliottia_amnigena_S22_bc22__testmultiplegenomes.RAST.CDS.3965 or Lelliottia_amnigena_S22_bc22__testmultiplegenomes.RAST.CDS.3965

7. Galactitol transport via PEP Pyr PTS
   Galactitol [extracellular space] + Phosphoenolpyruvate [cytosol] <=> Pyruvate [cytosol] + Galactitol 1-phosphate [cytosol]
   Genes: Lelliottia_amnigena_S22_bc22__testmultiplegenomes.RAST.CDS.3790

8. D glucosamine transport via PEP Pyr PTS
   D-Glucosamine [extracellular space] + Phosphoenolpyruvate [cytosol] <=> Pyruvate [cytosol] + D-Glucosamine 6-phosphate [cytosol]
   Genes: Lelliottia_amnigena_S22_bc22__testmultiplegenomes.RAST.CDS.3790

9. maltose transport via PEP Pyr PTS
   Maltose [extracellular space] + Phosphoenolpyruvate [cytosol] <=> Pyruvate [cytosol] + Maltose 6'-phosphate [cytosol]
   Genes: Lelliottia_amnigena_S22_bc22__testmultiplegenomes.RAST.CDS.2069 or Lelliottia_amnigena_S22_bc22__testmultiplegenomes.RAST.CDS.3790 or (Lelliottia_amnigena_S22_bc22__testmultiplegenomes.RAST.CDS.3706 or Lelliottia_amnigena_S22_bc22__testmultiplegenomes.RAST.CDS.3705 or Lelliottia_amnigena_S22_bc22__testmultiplegenomes.RAST.CDS.346 or Lelliottia_amnigena_S22_bc22__testmultiplegenomes.RAST.CDS.3707) or Lelliottia_amnigena_S22_bc22__testmultiplegenomes.RAST.CDS.2337 or Lelliottia_amnigena_S22_bc22__testmultiplegenomes.RAST.CDS.2337 or (Lelliottia_amnigena_S22_bc22__testmultiplegenomes.RAST.CDS.3706 or Lelliottia_amnigena_S22_bc22__testmultiplegenomes.RAST.CDS.3705 or Lelliottia_amnigena_S22_bc22__testmultiplegenomes.RAST.CDS.346 or Lelliottia_amnigena_S22_bc22__testmultiplegenomes.RAST.CDS.3707)

10. D mannose transport via PEP Pyr PTS
   D-Mannose [extracellular space] + Phosphoenolpyruvate [cytosol] <=> Pyruvate [cytosol] + D-Mannose 6-phosphate [cytosol]
   Genes: (Lelliottia_amnigena_S22_bc22__testmultiplegenomes.RAST.CDS.4433 or Lelliottia_amnigena_S22_bc22__testmultiplegenomes.RAST.CDS.4434) or Lelliottia_amnigena_S22_bc22__testmultiplegenomes.RAST.CDS.3790 or Lelliottia_amnigena_S22_bc22__testmultiplegenomes.RAST.CDS.4436 or Lelliottia_amnigena_S22_bc22__testmultiplegenomes.RAST.CDS.4436 or Lelliottia_amnigena_S22_bc22__testmultiplegenomes.RAST.CDS.4435

11. Mannose 6 phosphate transport via phosphate antiport periplasm
   2 Phosphate [cytosol] + D-Mannose 6-phosphate [extracellular space] <=> 2 Phosphate [extracellular space] + D-Mannose 6-phosphate [cytosol]
   Genes: Lelliottia_amnigena_S22_bc22__testmultiplegenomes.RAST.CDS.2318

12. mannitol transport via PEP Pyr PTS
   D-Mannitol [extracellular space] + Phosphoenolpyruvate [cytosol] <=> Pyruvate [cytosol] + D-Mannitol 1-phosphate [cytosol]
   Genes: Lelliottia_amnigena_S22_bc22__testmultiplegenomes.RAST.CDS.3790 or Lelliottia_amnigena_S22_bc22__testmultiplegenomes.RAST.CDS.2187 or Lelliottia_amnigena_S22_bc22__testmultiplegenomes.RAST.CDS.2187 or Lelliottia_amnigena_S22_bc22__testmultiplegenomes.RAST.CDS.2187

13. salicin transport via PEP Pyr PTS
   Salicin [extracellular space] + Phosphoenolpyruvate [cytosol] <=> Pyruvate [cytosol] + salc6p [cytosol]
   Genes: Lelliottia_amnigena_S22_bc22__testmultiplegenomes.RAST.CDS.3790 or (Lelliottia_amnigena_S22_bc22__testmultiplegenomes.RAST.CDS.3457 or Lelliottia_amnigena_S22_bc22__testmultiplegenomes.RAST.CDS.3456) or (Lelliottia_amnigena_S22_bc22__testmultiplegenomes.RAST.CDS.3456 or Lelliottia_amnigena_S22_bc22__testmultiplegenomes.RAST.CDS.3457)

14. sucrose transport via PEP Pyr PTS
   Sucrose [extracellular space] + Phosphoenolpyruvate [cytosol] <=> Pyruvate [cytosol] + Sucrose 6-phosphate [cytosol]
   Genes: Lelliottia_amnigena_S22_bc22__testmultiplegenomes.RAST.CDS.21 or Lelliottia_amnigena_S22_bc22__testmultiplegenomes.RAST.CDS.21 or Lelliottia_amnigena_S22_bc22__testmultiplegenomes.RAST.CDS.3790

15. N acetylmuramate transport via PEP Pyr PTS periplasm
   N-Acetylmuramate [extracellular space] + Phosphoenolpyruvate [cytosol] <=> Pyruvate [cytosol] + N-acetylmuramate 6-phosphate [cytosol]
   Genes: (Lelliottia_amnigena_S22_bc22__testmultiplegenomes.RAST.CDS.3665 or Lelliottia_amnigena_S22_bc22__testmultiplegenomes.RAST.CDS.3666) or (Lelliottia_amnigena_S22_bc22__testmultiplegenomes.RAST.CDS.3666 or Lelliottia_amnigena_S22_bc22__testmultiplegenomes.RAST.CDS.3665)

16. D sorbitol transport via PEP Pyr PTS periplasm
   D-Sorbitol [extracellular space] + Phosphoenolpyruvate [cytosol] <=> Pyruvate [cytosol] + D-Sorbitol 6-phosphate [cytosol]
   Genes: Lelliottia_amnigena_S22_bc22__testmultiplegenomes.RAST.CDS.3790

17. transport of chitobiose
   N,N'-diacetylchitobiose [extracellular space] + Phosphoenolpyruvate [cytosol] <=> Pyruvate [cytosol] + Chitobiose-6-phosphate [cytosol]
   Genes: Lelliottia_amnigena_S22_bc22__testmultiplegenomes.RAST.CDS.509 or Lelliottia_amnigena_S22_bc22__testmultiplegenomes.RAST.CDS.508 or Lelliottia_amnigena_S22_bc22__testmultiplegenomes.RAST.CDS.510

18. phosphate transporting ATPase, EC 3.6.3.27, 3.A.1.7.-, 7.3.2.1
   ATP [cytosol] + H2O [cytosol] + Phosphate [extracellular space] => H+ [cytosol] + ADP [cytosol] + 2 Phosphate [cytosol]
   Genes: Lelliottia_amnigena_S22_bc22__testmultiplegenomes.RAST.CDS.2373 or Lelliottia_amnigena_S22_bc22__testmultiplegenomes.RAST.CDS.2372 or Lelliottia_amnigena_S22_bc22__testmultiplegenomes.RAST.CDS.2369 or (Lelliottia_amnigena_S22_bc22__testmultiplegenomes.RAST.CDS.4816 or Lelliottia_amnigena_S22_bc22__testmultiplegenomes.RAST.CDS.992) or (Lelliottia_amnigena_S22_bc22__testmultiplegenomes.RAST.CDS.2370 or Lelliottia_amnigena_S22_bc22__testmultiplegenomes.RAST.CDS.2371)

19. Heme transport via ABC system
   ATP [cytosol] + H2O [cytosol] + Protoheme [extracellular space] <=> H+ [cytosol] + ADP [cytosol] + Phosphate [cytosol] + Protoheme [cytosol]
   Genes: unknown gene

20. ABC type manganese permease complex, EC 3.6.3.35, 3.A.1.15.-, 7.2.2.c
   ATP [cytosol] + H2O [cytosol] + Manganese [extracellular space] => H+ [cytosol] + ADP [cytosol] + Phosphate [cytosol] + Manganese [cytosol]
   Genes: Lelliottia_amnigena_S22_bc22__testmultiplegenomes.RAST.CDS.1173 and Lelliottia_amnigena_S22_bc22__testmultiplegenomes.RAST.CDS.1175 and Lelliottia_amnigena_S22_bc22__testmultiplegenomes.RAST.CDS.1176 and Lelliottia_amnigena_S22_bc22__testmultiplegenomes.RAST.CDS.1174

21. ATP phosphohydrolase polar amino acid importing, EC 3.6.3.21
   ATP [cytosol] + H2O [cytosol] + L-Aspartate [extracellular space] => H+ [cytosol] + ADP [cytosol] + Phosphate [cytosol] + L-Aspartate [cytosol]
   Genes: Lelliottia_amnigena_S22_bc22__testmultiplegenomes.RAST.CDS.1092 or Lelliottia_amnigena_S22_bc22__testmultiplegenomes.RAST.CDS.1090 or Lelliottia_amnigena_S22_bc22__testmultiplegenomes.RAST.CDS.1091 or Lelliottia_amnigena_S22_bc22__testmultiplegenomes.RAST.CDS.1089

22. TRANS RXNBWI 115637cemaizeexpL ASPARTATE
   L-Aspartate [extracellular space] + H+ [extracellular space] <=> H+ [cytosol] + L-Aspartate [cytosol]
   Genes: Lelliottia_amnigena_S22_bc22__testmultiplegenomes.RAST.CDS.2030 or Lelliottia_amnigena_S22_bc22__testmultiplegenomes.RAST.CDS.2030

23. sulfate transporting ATPase, EC 3.6.3.25
   ATP [cytosol] + H2O [cytosol] + Sulfate [extracellular space] => H+ [cytosol] + ADP [cytosol] + Phosphate [cytosol] + Sulfate [cytosol]
   Genes: (Lelliottia_amnigena_S22_bc22__testmultiplegenomes.RAST.CDS.3786 and (Lelliottia_amnigena_S22_bc22__testmultiplegenomes.RAST.CDS.3784 or Lelliottia_amnigena_S22_bc22__testmultiplegenomes.RAST.CDS.3785) and Lelliottia_amnigena_S22_bc22__testmultiplegenomes.RAST.CDS.3782 and Lelliottia_amnigena_S22_bc22__testmultiplegenomes.RAST.CDS.3783) or Lelliottia_amnigena_S22_bc22__testmultiplegenomes.RAST.CDS.3794

24. sulfate transport in via proton symport, EC 2.A.53.-.-
   H+ [extracellular space] + Sulfate [extracellular space] <=> H+ [cytosol] + Sulfate [cytosol]
   Genes: Lelliottia_amnigena_S22_bc22__testmultiplegenomes.RAST.CDS.3933

25. ATP phosphohydrolase polar amino acid importing, EC 3.6.3.21, 3.A.1.3.-
   ATP [cytosol] + H2O [cytosol] + L-Arginine [extracellular space] => H+ [cytosol] + ADP [cytosol] + Phosphate [cytosol] + L-Arginine [cytosol]
   Genes: Lelliottia_amnigena_S22_bc22__testmultiplegenomes.RAST.CDS.896 or (Lelliottia_amnigena_S22_bc22__testmultiplegenomes.RAST.CDS.893 or Lelliottia_amnigena_S22_bc22__testmultiplegenomes.RAST.CDS.894) or Lelliottia_amnigena_S22_bc22__testmultiplegenomes.RAST.CDS.897 or Lelliottia_amnigena_S22_bc22__testmultiplegenomes.RAST.CDS.895 or Lelliottia_amnigena_S22_bc22__testmultiplegenomes.RAST.CDS.898

26. TRANS RXNBWI 115637cemaizeexpARG
   L-Arginine [extracellular space] + H+ [extracellular space] <=> H+ [cytosol] + L-Arginine [cytosol]
   Genes: unknown gene

27. arginineornithine antiporter periplasm
   L-Arginine [extracellular space] + Ornithine [cytosol] <=> Ornithine [extracellular space] + L-Arginine [cytosol]
   Genes: Lelliottia_amnigena_S22_bc22__testmultiplegenomes.RAST.CDS.312 or Lelliottia_amnigena_S22_bc22__testmultiplegenomes.RAST.CDS.1839 or Lelliottia_amnigena_S22_bc22__testmultiplegenomes.RAST.CDS.1840

28. ornithine transport via ABC system, EC 3.6.3.21
   ATP [cytosol] + H2O [cytosol] + Ornithine [extracellular space] => H+ [cytosol] + ADP [cytosol] + Phosphate [cytosol] + Ornithine [cytosol]
   Genes: (Lelliottia_amnigena_S22_bc22__testmultiplegenomes.RAST.CDS.3858 or Lelliottia_amnigena_S22_bc22__testmultiplegenomes.RAST.CDS.3857) or Lelliottia_amnigena_S22_bc22__testmultiplegenomes.RAST.CDS.3859 or Lelliottia_amnigena_S22_bc22__testmultiplegenomes.RAST.CDS.3860 or Lelliottia_amnigena_S22_bc22__testmultiplegenomes.RAST.CDS.3862 or Lelliottia_amnigena_S22_bc22__testmultiplegenomes.RAST.CDS.3861

29. putrescineornithine antiporter periplasm
   Putrescine [extracellular space] + Ornithine [cytosol] <=> Ornithine [extracellular space] + Putrescine [cytosol]
   Genes: Lelliottia_amnigena_S22_bc22__testmultiplegenomes.RAST.CDS.1063

30. ATP phosphohydrolase polar amino acid importing, EC 3.6.3.21, 7.4.2.1
   ATP [cytosol] + H2O [cytosol] + L-Glutamine [extracellular space] => H+ [cytosol] + ADP [cytosol] + Phosphate [cytosol] + L-Glutamine [cytosol]
   Genes: Lelliottia_amnigena_S22_bc22__testmultiplegenomes.RAST.CDS.961 or Lelliottia_amnigena_S22_bc22__testmultiplegenomes.RAST.CDS.959 or Lelliottia_amnigena_S22_bc22__testmultiplegenomes.RAST.CDS.960

31. TRANS RXNBWI 115637cemaizeexpGLN
   L-Glutamine [extracellular space] + H+ [extracellular space] <=> H+ [cytosol] + L-Glutamine [cytosol]
   Genes: unknown gene

32. Urea ABC transport
   ATP [cytosol] + H2O [cytosol] + Urea [extracellular space] => H+ [cytosol] + ADP [cytosol] + Phosphate [cytosol] + Urea [cytosol]
   Genes: Lelliottia_amnigena_S22_bc22__testmultiplegenomes.RAST.CDS.56 or (Lelliottia_amnigena_S22_bc22__testmultiplegenomes.RAST.CDS.58 or Lelliottia_amnigena_S22_bc22__testmultiplegenomes.RAST.CDS.59) or Lelliottia_amnigena_S22_bc22__testmultiplegenomes.RAST.CDS.55 or Lelliottia_amnigena_S22_bc22__testmultiplegenomes.RAST.CDS.54 or Lelliottia_amnigena_S22_bc22__testmultiplegenomes.RAST.CDS.57

33. ATP phosphohydrolase glycerol 3 phosphate importing, EC 3.6.3.20, 7.6.2.j
   ATP [cytosol] + H2O [cytosol] + Glycerol 3-phosphate [extracellular space] => H+ [cytosol] + ADP [cytosol] + Phosphate [cytosol] + Glycerol 3-phosphate [cytosol]
   Genes: Lelliottia_amnigena_S22_bc22__testmultiplegenomes.RAST.CDS.2706 or Lelliottia_amnigena_S22_bc22__testmultiplegenomes.RAST.CDS.2703 or Lelliottia_amnigena_S22_bc22__testmultiplegenomes.RAST.CDS.2705 or Lelliottia_amnigena_S22_bc22__testmultiplegenomes.RAST.CDS.2704

34. TRANS RXNBWI 115531ce
   Glycerol 3-phosphate [extracellular space] + H+ [extracellular space] <=> H+ [cytosol] + Glycerol 3-phosphate [cytosol]
   Genes: Lelliottia_amnigena_S22_bc22__testmultiplegenomes.RAST.CDS.3918 or Lelliottia_amnigena_S22_bc22__testmultiplegenomes.RAST.CDS.3917

35. monosaccharide transporting ATPase, EC 3.6.3.17
   ATP [cytosol] + H2O [cytosol] + D-Ribose [extracellular space] => H+ [cytosol] + ADP [cytosol] + Phosphate [cytosol] + D-Ribose [cytosol]
   Genes: Lelliottia_amnigena_S22_bc22__testmultiplegenomes.RAST.CDS.2403 or Lelliottia_amnigena_S22_bc22__testmultiplegenomes.RAST.CDS.2404 or Lelliottia_amnigena_S22_bc22__testmultiplegenomes.RAST.CDS.2401 or Lelliottia_amnigena_S22_bc22__testmultiplegenomes.RAST.CDS.2402

36. D galactose transport via ABC system
   ATP [cytosol] + H2O [cytosol] + D-Galactose [extracellular space] => H+ [cytosol] + ADP [cytosol] + Phosphate [cytosol] + D-Galactose [cytosol]
   Genes: Lelliottia_amnigena_S22_bc22__testmultiplegenomes.RAST.CDS.3979 or (Lelliottia_amnigena_S22_bc22__testmultiplegenomes.RAST.CDS.3980 or Lelliottia_amnigena_S22_bc22__testmultiplegenomes.RAST.CDS.3981) or Lelliottia_amnigena_S22_bc22__testmultiplegenomes.RAST.CDS.3982

37. D galactose transport in via proton symport
   D-Galactose [extracellular space] + H+ [extracellular space] <=> H+ [cytosol] + D-Galactose [cytosol]
   Genes: Lelliottia_amnigena_S22_bc22__testmultiplegenomes.RAST.CDS.3270

38. putrescine transport via ABC system, EC 3.6.3.31
   ATP [cytosol] + H2O [cytosol] + Putrescine [extracellular space] => H+ [cytosol] + ADP [cytosol] + Phosphate [cytosol] + Putrescine [cytosol]
   Genes: (Lelliottia_amnigena_S22_bc22__testmultiplegenomes.RAST.CDS.905 and Lelliottia_amnigena_S22_bc22__testmultiplegenomes.RAST.CDS.903 and Lelliottia_amnigena_S22_bc22__testmultiplegenomes.RAST.CDS.904) or Lelliottia_amnigena_S22_bc22__testmultiplegenomes.RAST.CDS.601 or Lelliottia_amnigena_S22_bc22__testmultiplegenomes.RAST.CDS.602 or Lelliottia_amnigena_S22_bc22__testmultiplegenomes.RAST.CDS.906 or Lelliottia_amnigena_S22_bc22__testmultiplegenomes.RAST.CDS.599 or Lelliottia_amnigena_S22_bc22__testmultiplegenomes.RAST.CDS.600

39. ATP phosphohydrolase polar amino acid importing, EC 3.6.3.21
   ATP [cytosol] + H2O [cytosol] + L-Histidine [extracellular space] => H+ [cytosol] + ADP [cytosol] + Phosphate [cytosol] + L-Histidine [cytosol]
   Genes: (Lelliottia_amnigena_S22_bc22__testmultiplegenomes.RAST.CDS.3857 or Lelliottia_amnigena_S22_bc22__testmultiplegenomes.RAST.CDS.3858) or Lelliottia_amnigena_S22_bc22__testmultiplegenomes.RAST.CDS.3861 or Lelliottia_amnigena_S22_bc22__testmultiplegenomes.RAST.CDS.3860 or Lelliottia_amnigena_S22_bc22__testmultiplegenomes.RAST.CDS.3859 or Lelliottia_amnigena_S22_bc22__testmultiplegenomes.RAST.CDS.3862

40. TRANS RXNBWI 115637cemaizeexpHIS
   H+ [extracellular space] + L-Histidine [extracellular space] <=> H+ [cytosol] + L-Histidine [cytosol]
   Genes: unknown gene

41. D xylose transport via ABC system
   ATP [cytosol] + H2O [cytosol] + D-Xylose [extracellular space] => H+ [cytosol] + ADP [cytosol] + Phosphate [cytosol] + D-Xylose [cytosol]
   Genes: Lelliottia_amnigena_S22_bc22__testmultiplegenomes.RAST.CDS.2166 or Lelliottia_amnigena_S22_bc22__testmultiplegenomes.RAST.CDS.2167 or Lelliottia_amnigena_S22_bc22__testmultiplegenomes.RAST.CDS.2168

42. D xylose transport in via proton symport
   H+ [extracellular space] + D-Xylose [extracellular space] <=> H+ [cytosol] + D-Xylose [cytosol]
   Genes: Lelliottia_amnigena_S22_bc22__testmultiplegenomes.RAST.CDS.3730

43. TRANS RXNAVI 26732cebrachyexpCPD 3609, EC 3.6.3.18, 3.6.3.19, 3.A.1.1.-
   ATP [cytosol] + H2O [cytosol] + Maltose [extracellular space] => H+ [cytosol] + ADP [cytosol] + Phosphate [cytosol] + Maltose [cytosol]
   Genes: Lelliottia_amnigena_S22_bc22__testmultiplegenomes.RAST.CDS.2071 or (Lelliottia_amnigena_S22_bc22__testmultiplegenomes.RAST.CDS.1445 or Lelliottia_amnigena_S22_bc22__testmultiplegenomes.RAST.CDS.1444 or Lelliottia_amnigena_S22_bc22__testmultiplegenomes.RAST.CDS.3340) or Lelliottia_amnigena_S22_bc22__testmultiplegenomes.RAST.CDS.2069 or Lelliottia_amnigena_S22_bc22__testmultiplegenomes.RAST.CDS.2072 or (Lelliottia_amnigena_S22_bc22__testmultiplegenomes.RAST.CDS.3342 or Lelliottia_amnigena_S22_bc22__testmultiplegenomes.RAST.CDS.3341 or Lelliottia_amnigena_S22_bc22__testmultiplegenomes.RAST.CDS.1444 or Lelliottia_amnigena_S22_bc22__testmultiplegenomes.RAST.CDS.1445) or Lelliottia_amnigena_S22_bc22__testmultiplegenomes.RAST.CDS.2070 or Lelliottia_amnigena_S22_bc22__testmultiplegenomes.RAST.CDS.2073

44. L arabinose transport via ABC system
   ATP [cytosol] + H2O [cytosol] + L-Arabinose [extracellular space] => H+ [cytosol] + ADP [cytosol] + Phosphate [cytosol] + L-Arabinose [cytosol]
   Genes: Lelliottia_amnigena_S22_bc22__testmultiplegenomes.RAST.CDS.4338 or Lelliottia_amnigena_S22_bc22__testmultiplegenomes.RAST.CDS.4339 or Lelliottia_amnigena_S22_bc22__testmultiplegenomes.RAST.CDS.4340

45. L arabinose transport via proton symport
   L-Arabinose [extracellular space] + H+ [extracellular space] <=> H+ [cytosol] + L-Arabinose [cytosol]
   Genes: Lelliottia_amnigena_S22_bc22__testmultiplegenomes.RAST.CDS.3331

46. nickel transport via ABC system, EC 3.6.3.24, 7.2.2.i
   ATP [cytosol] + H2O [cytosol] + Nickel [extracellular space] => H+ [cytosol] + ADP [cytosol] + Phosphate [cytosol] + Nickel [cytosol]
   Genes: Lelliottia_amnigena_S22_bc22__testmultiplegenomes.RAST.CDS.333 or Lelliottia_amnigena_S22_bc22__testmultiplegenomes.RAST.CDS.336 or Lelliottia_amnigena_S22_bc22__testmultiplegenomes.RAST.CDS.334 or (Lelliottia_amnigena_S22_bc22__testmultiplegenomes.RAST.CDS.1189 or Lelliottia_amnigena_S22_bc22__testmultiplegenomes.RAST.CDS.1486 or Lelliottia_amnigena_S22_bc22__testmultiplegenomes.RAST.CDS.4037 or Lelliottia_amnigena_S22_bc22__testmultiplegenomes.RAST.CDS.1484 or Lelliottia_amnigena_S22_bc22__testmultiplegenomes.RAST.CDS.1188 or Lelliottia_amnigena_S22_bc22__testmultiplegenomes.RAST.CDS.4036 or Lelliottia_amnigena_S22_bc22__testmultiplegenomes.RAST.CDS.1485) or Lelliottia_amnigena_S22_bc22__testmultiplegenomes.RAST.CDS.335 or Lelliottia_amnigena_S22_bc22__testmultiplegenomes.RAST.CDS.337 or (Lelliottia_amnigena_S22_bc22__testmultiplegenomes.RAST.CDS.1480 or Lelliottia_amnigena_S22_bc22__testmultiplegenomes.RAST.CDS.1187 or Lelliottia_amnigena_S22_bc22__testmultiplegenomes.RAST.CDS.4035) or Lelliottia_amnigena_S22_bc22__testmultiplegenomes.RAST.CDS.3461 or (Lelliottia_amnigena_S22_bc22__testmultiplegenomes.RAST.CDS.1481 or Lelliottia_amnigena_S22_bc22__testmultiplegenomes.RAST.CDS.4034 or Lelliottia_amnigena_S22_bc22__testmultiplegenomes.RAST.CDS.1186)

47. thiosulfate transport via ABC system, EC 3.6.3.25, 7.3.2.d
   ATP [cytosol] + H2O [cytosol] + Thiosulfate [extracellular space] => H+ [cytosol] + ADP [cytosol] + Phosphate [cytosol] + Thiosulfate [cytosol]
   Genes: Lelliottia_amnigena_S22_bc22__testmultiplegenomes.RAST.CDS.3786 or Lelliottia_amnigena_S22_bc22__testmultiplegenomes.RAST.CDS.3782

48. thiamine transport via ABC system, EC 7.6.2.p
   ATP [cytosol] + H2O [cytosol] + Thiamin [extracellular space] => H+ [cytosol] + ADP [cytosol] + Phosphate [cytosol] + Thiamin [cytosol]
   Genes: Lelliottia_amnigena_S22_bc22__testmultiplegenomes.RAST.CDS.1638 and (Lelliottia_amnigena_S22_bc22__testmultiplegenomes.RAST.CDS.1636 or Lelliottia_amnigena_S22_bc22__testmultiplegenomes.RAST.CDS.1635) and Lelliottia_amnigena_S22_bc22__testmultiplegenomes.RAST.CDS.1637

49. Thiamine transporter
   H+ [extracellular space] + Thiamin [extracellular space] <=> H+ [cytosol] + Thiamin [cytosol]
   Genes: unknown gene

50. Glycine betaine transport via ABC system, EC 3.A.1.12.-
   ATP [cytosol] + H2O [cytosol] + Glycine betaine [extracellular space] => H+ [cytosol] + ADP [cytosol] + Phosphate [cytosol] + Glycine betaine [cytosol]
   Genes: Lelliottia_amnigena_S22_bc22__testmultiplegenomes.RAST.CDS.4002 or Lelliottia_amnigena_S22_bc22__testmultiplegenomes.RAST.CDS.4001 or Lelliottia_amnigena_S22_bc22__testmultiplegenomes.RAST.CDS.4000 or Lelliottia_amnigena_S22_bc22__testmultiplegenomes.RAST.CDS.3489 or Lelliottia_amnigena_S22_bc22__testmultiplegenomes.RAST.CDS.3491 or Lelliottia_amnigena_S22_bc22__testmultiplegenomes.RAST.CDS.3490 or Lelliottia_amnigena_S22_bc22__testmultiplegenomes.RAST.CDS.4003

51. Glycine betaine transport via proton symport reversible, EC 2.A.1.6.-
   Glycine betaine [extracellular space] + H+ [extracellular space] <=> H+ [cytosol] + Glycine betaine [cytosol]
   Genes: Lelliottia_amnigena_S22_bc22__testmultiplegenomes.RAST.CDS.1685 or Lelliottia_amnigena_S22_bc22__testmultiplegenomes.RAST.CDS.1992 or Lelliottia_amnigena_S22_bc22__testmultiplegenomes.RAST.CDS.1993

52. D methionine transport via ABC system, EC 7.4.2.j
   ATP [cytosol] + H2O [cytosol] + D-Methionine [extracellular space] => H+ [cytosol] + ADP [cytosol] + Phosphate [cytosol] + D-Methionine [cytosol]
   Genes: (Lelliottia_amnigena_S22_bc22__testmultiplegenomes.RAST.CDS.1499 or Lelliottia_amnigena_S22_bc22__testmultiplegenomes.RAST.CDS.407 or Lelliottia_amnigena_S22_bc22__testmultiplegenomes.RAST.CDS.1287 or Lelliottia_amnigena_S22_bc22__testmultiplegenomes.RAST.CDS.406 or Lelliottia_amnigena_S22_bc22__testmultiplegenomes.RAST.CDS.1500) and (Lelliottia_amnigena_S22_bc22__testmultiplegenomes.RAST.CDS.1498 or Lelliottia_amnigena_S22_bc22__testmultiplegenomes.RAST.CDS.1285 or Lelliottia_amnigena_S22_bc22__testmultiplegenomes.RAST.CDS.408)

53. Vitamin ABC transport
   ATP [cytosol] + H2O [cytosol] + cbl3 [extracellular space] => H+ [cytosol] + ADP [cytosol] + Phosphate [cytosol] + cbl3 [cytosol]
   Genes: (Lelliottia_amnigena_S22_bc22__testmultiplegenomes.RAST.CDS.1540 or Lelliottia_amnigena_S22_bc22__testmultiplegenomes.RAST.CDS.1539) or Lelliottia_amnigena_S22_bc22__testmultiplegenomes.RAST.CDS.482 or Lelliottia_amnigena_S22_bc22__testmultiplegenomes.RAST.CDS.457

54. ferrichrome transport via ABC system
   ATP [cytosol] + H2O [cytosol] + Ferrichrome [extracellular space] => H+ [cytosol] + ADP [cytosol] + Phosphate [cytosol] + Ferrichrome [cytosol]
   Genes: Lelliottia_amnigena_S22_bc22__testmultiplegenomes.RAST.CDS.1548 and Lelliottia_amnigena_S22_bc22__testmultiplegenomes.RAST.CDS.1547 and Lelliottia_amnigena_S22_bc22__testmultiplegenomes.RAST.CDS.1546

55. ATP phosphohydrolase ferric ion transporting, EC 3.6.3.30, 7.2.2.e
   ATP [cytosol] + H2O [cytosol] + Iron (Fe3+) [extracellular space] => H+ [cytosol] + ADP [cytosol] + Phosphate [cytosol] + Iron (Fe3+) [cytosol]
   Genes: unknown gene

56. Uracil permease, EC 2.A.40.-.-
   H+ [extracellular space] + Uracil [extracellular space] <=> H+ [cytosol] + Uracil [cytosol]
   Genes: Lelliottia_amnigena_S22_bc22__testmultiplegenomes.RAST.CDS.726 or Lelliottia_amnigena_S22_bc22__testmultiplegenomes.RAST.CDS.3744 or Lelliottia_amnigena_S22_bc22__testmultiplegenomes.RAST.CDS.3744

57. Transport of cytidine extracellular
   Cytidine [extracellular space] + H+ [extracellular space] <=> H+ [cytosol] + Cytidine [cytosol]
   Genes: Lelliottia_amnigena_S22_bc22__testmultiplegenomes.RAST.CDS.3247 or Lelliottia_amnigena_S22_bc22__testmultiplegenomes.RAST.CDS.3246

58. Uridine permease
   H+ [extracellular space] + Uridine [extracellular space] <=> H+ [cytosol] + Uridine [cytosol]
   Genes: Lelliottia_amnigena_S22_bc22__testmultiplegenomes.RAST.CDS.3247 or Lelliottia_amnigena_S22_bc22__testmultiplegenomes.RAST.CDS.3246

59. Transport of thymidine extracellular
   H+ [extracellular space] + Thymidine [extracellular space] <=> H+ [cytosol] + Thymidine [cytosol]
   Genes: Lelliottia_amnigena_S22_bc22__testmultiplegenomes.RAST.CDS.3247 or Lelliottia_amnigena_S22_bc22__testmultiplegenomes.RAST.CDS.3246

60. TRANS RXNBWI 115572cemaizeexpHYPOXANTHINE
   H+ [extracellular space] + Hypoxanthine [extracellular space] <=> H+ [cytosol] + Hypoxanthine [cytosol]
   Genes: Lelliottia_amnigena_S22_bc22__testmultiplegenomes.RAST.CDS.2038

61. TRANS RXN 206ce, EC 2.A.40.-.-
   H+ [extracellular space] + Xanthine [extracellular space] <=> H+ [cytosol] + Xanthine [cytosol]
   Genes: Lelliottia_amnigena_S22_bc22__testmultiplegenomes.RAST.CDS.2256 or Lelliottia_amnigena_S22_bc22__testmultiplegenomes.RAST.CDS.2256

62. TRANS RXNBWI 115572cemaizeexpGUANOSINE
   Guanosine [extracellular space] + H+ [extracellular space] <=> H+ [cytosol] + Guanosine [cytosol]
   Genes: Lelliottia_amnigena_S22_bc22__testmultiplegenomes.RAST.CDS.3246 or Lelliottia_amnigena_S22_bc22__testmultiplegenomes.RAST.CDS.3247

63. Transport of deoxycytidine extracellular
   Deoxycytidine [extracellular space] + H+ [extracellular space] <=> H+ [cytosol] + Deoxycytidine [cytosol]
   Genes: (Lelliottia_amnigena_S22_bc22__testmultiplegenomes.RAST.CDS.3247 or Lelliottia_amnigena_S22_bc22__testmultiplegenomes.RAST.CDS.3246) or (Lelliottia_amnigena_S22_bc22__testmultiplegenomes.RAST.CDS.3808 or Lelliottia_amnigena_S22_bc22__testmultiplegenomes.RAST.CDS.709 or Lelliottia_amnigena_S22_bc22__testmultiplegenomes.RAST.CDS.710)